A KEGG organism pathway
Organism: Flavobacterium humidisoli (Prokaryotes > Bacteria > Bacteroidota > Flavobacterium)
The steps and any description are KEGG's general ones. This genome's genes are matched to them by orthology.

## Reaction sequence 1
1. 5-Phospho-alpha-D-ribose 1-diphosphate + L-Glutamine => 5-Phosphoribosylamine. 5-Phosphoribosylamine + Diphosphate + L-Glutamate <=> L-Glutamine + 5-Phospho-alpha-D-ribose 1-diphosphate + H2O (R01072, EC 2.4.2.14). Catalysed by amidophosphoribosyltransferase: M0M44_05895.
2. 5-Phosphoribosylamine => 5'-Phosphoribosylglycinamide. ATP + 5-Phosphoribosylamine + Glycine <=> ADP + Orthophosphate + 5'-Phosphoribosylglycinamide (R04144, EC 6.3.4.13). Catalysed by phosphoribosylamine---glycine ligase: purD (M0M44_05370).
3. 5'-Phosphoribosylglycinamide => 5'-Phosphoribosyl-N-formylglycinamide. 10-Formyltetrahydrofolate + 5'-Phosphoribosylglycinamide <=> Tetrahydrofolate + 5'-Phosphoribosyl-N-formylglycinamide (R04325, EC 2.1.2.2). Catalysed by phosphoribosylglycinamide formyltransferase 1: purN (M0M44_05930). Alternatively: Formate + ATP + 5'-Phosphoribosylglycinamide <=> ADP + Orthophosphate + 5'-Phosphoribosyl-N-formylglycinamide (R06974, EC 6.3.1.21). Catalysed by phosphoribosylglycinamide formyltransferase 2: purT (M0M44_09010).
4. 5'-Phosphoribosyl-N-formylglycinamide => 2-(Formamido)-N1-(5'-phosphoribosyl)acetamidine. ATP + 5'-Phosphoribosyl-N-formylglycinamide + L-Glutamine + H2O <=> ADP + Orthophosphate + 2-(Formamido)-N1-(5'-phosphoribosyl)acetamidine + L-Glutamate (R04463, EC 6.3.5.3). Catalysed by phosphoribosylformylglycinamidine synthase: purL (M0M44_21945).
5. 2-(Formamido)-N1-(5'-phosphoribosyl)acetamidine => Aminoimidazole ribotide. ATP + 2-(Formamido)-N1-(5'-phosphoribosyl)acetamidine <=> ADP + Orthophosphate + Aminoimidazole ribotide (R04208, EC 6.3.3.1). Catalysed by phosphoribosylformylglycinamidine cyclo-ligase: M0M44_13195.
6. Aminoimidazole ribotide => 5-Carboxyamino-1-(5-phospho-D-ribosyl)imidazole. ATP + Aminoimidazole ribotide + HCO3- <=> ADP + Orthophosphate + 5-Carboxyamino-1-(5-phospho-D-ribosyl)imidazole (R07404, EC 6.3.4.18). Catalysed by 5-(carboxyamino)imidazole ribonucleotide synthase: M0M44_02100.
7. 5-Carboxyamino-1-(5-phospho-D-ribosyl)imidazole <=> 1-(5-Phospho-D-ribosyl)-5-amino-4-imidazolecarboxylate (R07405, EC 5.4.99.18). Catalysed by 5-(carboxyamino)imidazole ribonucleotide mutase: purE (M0M44_02105).
8. 1-(5-Phospho-D-ribosyl)-5-amino-4-imidazolecarboxylate <=> 1-(5'-Phosphoribosyl)-5-amino-4-(N-succinocarboxamide)-imidazole. ATP + 1-(5-Phospho-D-ribosyl)-5-amino-4-imidazolecarboxylate + L-Aspartate <=> ADP + Orthophosphate + 1-(5'-Phosphoribosyl)-5-amino-4-(N-succinocarboxamide)-imidazole (R04591, EC 6.3.2.6). Catalysed by phosphoribosylaminoimidazole-succinocarboxamide synthase: M0M44_18155.
9. 1-(5'-Phosphoribosyl)-5-amino-4-(N-succinocarboxamide)-imidazole <=> 1-(5'-Phosphoribosyl)-5-amino-4-imidazolecarboxamide. 1-(5'-Phosphoribosyl)-5-amino-4-(N-succinocarboxamide)-imidazole <=> Fumarate + 1-(5'-Phosphoribosyl)-5-amino-4-imidazolecarboxamide (R04559, EC 4.3.2.2). Catalysed by adenylosuccinate lyase: purB (M0M44_23530).
10. 1-(5'-Phosphoribosyl)-5-amino-4-imidazolecarboxamide => 1-(5'-Phosphoribosyl)-5-formamido-4-imidazolecarboxamide. 10-Formyltetrahydrofolate + 1-(5'-Phosphoribosyl)-5-amino-4-imidazolecarboxamide <=> Tetrahydrofolate + 1-(5'-Phosphoribosyl)-5-formamido-4-imidazolecarboxamide (R04560, EC 2.1.2.3). Catalysed by phosphoribosylaminoimidazolecarboxamide formyltransferase / IMP cyclohydrolase: purH (M0M44_07520).
11. 1-(5'-Phosphoribosyl)-5-formamido-4-imidazolecarboxamide <=> IMP. IMP + H2O <=> 1-(5'-Phosphoribosyl)-5-formamido-4-imidazolecarboxamide (R01127, EC 3.5.4.10). Catalysed by phosphoribosylaminoimidazolecarboxamide formyltransferase / IMP cyclohydrolase: purH.

## Reaction sequence 2
1. IMP => Xanthosine 5'-phosphate. IMP + NAD+ + H2O <=> Xanthosine 5'-phosphate + NADH + H+ (R01130, EC 1.1.1.205). Catalysed by IMP dehydrogenase: guaB (M0M44_12585).
2. Xanthosine 5'-phosphate => GMP. ATP + Xanthosine 5'-phosphate + Ammonia <=> AMP + Diphosphate + GMP (R01230, EC 6.3.5.2). Catalysed by GMP synthase (glutamine-hydrolysing): guaA (M0M44_13305). Alternatively: ATP + Xanthosine 5'-phosphate + L-Glutamine + H2O <=> AMP + Diphosphate + GMP + L-Glutamate (R01231, EC 6.3.5.2). Catalysed by GMP synthase (glutamine-hydrolysing): guaA.
3. GMP <=> GDP. ATP + GMP <=> ADP + GDP (R00332, EC 2.7.4.8). Catalysed by guanylate kinase: gmk (M0M44_03985).
4. GDP <=> GTP. ATP + GDP <=> ADP + GTP (R00330, EC 2.7.4.6). Catalysed by nucleoside-diphosphate kinase: M0M44_23340.

## Reaction sequence 3
1. IMP => N6-(1,2-Dicarboxyethyl)-AMP. GTP + IMP + L-Aspartate <=> GDP + Orthophosphate + N6-(1,2-Dicarboxyethyl)-AMP (R01135, EC 6.3.4.4). Catalysed by adenylosuccinate synthase: M0M44_04025, M0M44_12620.
2. N6-(1,2-Dicarboxyethyl)-AMP => AMP. N6-(1,2-Dicarboxyethyl)-AMP <=> Fumarate + AMP (R01083, EC 4.3.2.2). Catalysed by adenylosuccinate lyase: purB.
3. AMP <=> ADP. ATP + AMP <=> 2 ADP (R00127, EC 2.7.4.3). Catalysed by adenylate kinase: M0M44_02075, M0M44_02645.
4. ADP <=> ATP. ATP + NDP <=> ADP + Nucleoside triphosphate (R00331, EC 2.7.4.6). Catalysed by nucleoside-diphosphate kinase: M0M44_23340.

## Reaction sequence 4
1. ADP => dADP. dADP + Thioredoxin disulfide + H2O <=> Thioredoxin + ADP (R02017, EC 1.17.4.1). Catalysed by ribonucleoside-diphosphate reductase alpha chain: M0M44_02935, M0M44_19140; ribonucleoside-diphosphate reductase beta chain: M0M44_02940, M0M44_19145.
2. dADP <=> dATP. ATP + dADP <=> ADP + dATP (R01137, EC 2.7.4.6). Catalysed by nucleoside-diphosphate kinase: M0M44_23340.
3. New starting compound: GDP => dGDP. dGDP + Thioredoxin disulfide + H2O <=> GDP + Thioredoxin (R02019, EC 1.17.4.1). Catalysed by ribonucleoside-diphosphate reductase alpha chain: M0M44_02935, M0M44_19140; ribonucleoside-diphosphate reductase beta chain: M0M44_02940, M0M44_19145.
4. dGDP <=> dGTP. ATP + dGDP <=> ADP + dGTP (R01857, EC 2.7.4.6). Catalysed by nucleoside-diphosphate kinase: M0M44_23340.
5. New starting compound: CDP => dCDP. dCDP + Thioredoxin disulfide + H2O <=> Thioredoxin + CDP (R02024, EC 1.17.4.1). Catalysed by ribonucleoside-diphosphate reductase alpha chain: M0M44_02935, M0M44_19140; ribonucleoside-diphosphate reductase beta chain: M0M44_02940, M0M44_19145.
6. dCDP => dCTP. ATP + dCDP <=> ADP + dCTP (R02326, EC 2.7.4.6). Catalysed by nucleoside-diphosphate kinase: M0M44_23340.
7. New starting compound: UDP => dUDP. dUDP + Thioredoxin disulfide + H2O <=> Thioredoxin + UDP (R02018, EC 1.17.4.1). Catalysed by ribonucleoside-diphosphate reductase alpha chain: M0M44_02935, M0M44_19140; ribonucleoside-diphosphate reductase beta chain: M0M44_02940, M0M44_19145.
8. dUDP => dUTP. ATP + dUDP <=> ADP + dUTP (R02331, EC 2.7.4.6). Catalysed by nucleoside-diphosphate kinase: M0M44_23340.

## Reaction sequence 5 (genes listed for only part of it)
1. AMP => IMP. Reaction R00181. No gene is listed for this step.
2. IMP => Inosine. IMP + H2O <=> Inosine + Orthophosphate (R01126, EC 3.1.3.5). Catalysed by 5'-nucleotidase: M0M44_14965; 5'/3'-nucleotidase: surE (M0M44_07390).
3. From the substrate of step 1: AMP => Adenosine. AMP + H2O <=> Adenosine + Orthophosphate (R00183, EC 3.1.3.5). Catalysed by 5'-nucleotidase: M0M44_14965; 5'/3'-nucleotidase: surE.
4. Adenosine => Inosine. Adenosine + H2O <=> Inosine + Ammonia (R01560, EC 3.5.4.4). Catalysed by adenosine deaminase: M0M44_14865.
5. Inosine <=> Hypoxanthine. Reaction R01863. No gene is listed for this step.
6. Hypoxanthine => Xanthine. Hypoxanthine + NAD+ + H2O <=> Xanthine + NADH + H+ (R01768, EC 1.17.1.4). Catalysed by xanthine dehydrogenase YagR molybdenum-binding subunit: M0M44_19820; xanthine dehydrogenase YagS FAD-binding subunit: M0M44_19825; xanthine dehydrogenase YagT iron-sulfur-binding subunit: M0M44_19830.
7. Xanthine => Urate. Xanthine + NAD+ + H2O <=> Urate + NADH + H+ (R02103, EC 1.17.1.4). Catalysed by xanthine dehydrogenase YagR molybdenum-binding subunit: M0M44_19820; xanthine dehydrogenase YagS FAD-binding subunit: M0M44_19825; xanthine dehydrogenase YagT iron-sulfur-binding subunit: M0M44_19830.

## Further reactions
* GMP => Guanosine. GMP + H2O <=> Guanosine + Orthophosphate (R01227, EC 3.1.3.5). Catalysed by 5'-nucleotidase: M0M44_14965; 5'/3'-nucleotidase: surE.
* D-Ribose 5-phosphate => 5-Phospho-alpha-D-ribose 1-diphosphate. ATP + D-Ribose 5-phosphate <=> AMP + 5-Phospho-alpha-D-ribose 1-diphosphate (R01049, EC 2.7.6.1). Catalysed by ribose-phosphate pyrophosphokinase: prs (M0M44_04045), M0M44_05875.
* 1-(5'-Phosphoribosyl)-5-amino-4-imidazolecarboxamide <=> 5-Amino-4-imidazolecarboxyamide. 1-(5'-Phosphoribosyl)-5-amino-4-imidazolecarboxamide + Diphosphate <=> 5-Amino-4-imidazolecarboxyamide + 5-Phospho-alpha-D-ribose 1-diphosphate (R04378, EC 2.4.2.7). Catalysed by adenine phosphoribosyltransferase: M0M44_16870.
* Hypoxanthine => IMP. IMP + Diphosphate <=> Hypoxanthine + 5-Phospho-alpha-D-ribose 1-diphosphate (R01132, EC 2.4.2.8). Catalysed by hypoxanthine phosphoribosyltransferase: hpt (M0M44_02080).
* Deoxyadenosine => dAMP. ATP + Deoxyadenosine <=> ADP + dAMP (R02089, EC 2.7.1.76). Catalysed by deoxyadenosine/deoxycytidine kinase: M0M44_07630.
* dAMP <=> dADP. ATP + dAMP <=> ADP + dADP (R01547, EC 2.7.4.3). Catalysed by adenylate kinase: M0M44_02075, M0M44_02645.
* dAMP <=> Deoxyadenosine. dAMP + H2O <=> Deoxyadenosine + Orthophosphate (R02088, EC 3.1.3.5). Catalysed by 5'-nucleotidase: M0M44_14965; 5'/3'-nucleotidase: surE.
* Deoxyadenosine => Deoxyinosine. Deoxyadenosine + H2O <=> Deoxyinosine + Ammonia (R02556, EC 3.5.4.4). Catalysed by adenosine deaminase: M0M44_14865.
* AMP <=> Adenine. AMP + Diphosphate <=> Adenine + 5-Phospho-alpha-D-ribose 1-diphosphate (R00190, EC 2.4.2.7). Catalysed by adenine phosphoribosyltransferase: M0M44_16870.
* Xanthine => Xanthosine 5'-phosphate. Xanthosine 5'-phosphate + Diphosphate <=> Xanthine + 5-Phospho-alpha-D-ribose 1-diphosphate (R02142, EC 2.4.2.8). Catalysed by hypoxanthine phosphoribosyltransferase: hpt.
* Xanthosine 5'-phosphate => Xanthosine. Xanthosine 5'-phosphate + H2O <=> Xanthosine + Orthophosphate (R02719, EC 3.1.3.5). Catalysed by 5'-nucleotidase: M0M44_14965; 5'/3'-nucleotidase: surE.
* Urea => HCO3- + Ammonia. Urea + 2 H2O <=> HCO3- + 2 Ammonia (R13420, EC 3.5.1.5). Catalysed by urease subunit alpha: ureC (M0M44_16490); urease subunit beta: ureB (M0M44_16485); urease subunit gamma: ureA (M0M44_16480).
* GMP => IMP. IMP + Ammonia + NADP+ <=> GMP + NADPH + H+ (R01134, EC 1.7.1.7). Catalysed by GMP reductase: M0M44_15290.
* Guanine => GMP. GMP + Diphosphate <=> Guanine + 5-Phospho-alpha-D-ribose 1-diphosphate (R01229, EC 2.4.2.8). Catalysed by hypoxanthine phosphoribosyltransferase: hpt.
* dGTP => dGMP. dGTP + H2O <=> dGMP + Diphosphate (R01855, EC 3.6.1.-). Catalysed by XTP/dITP diphosphohydrolase: M0M44_13495.
* dGMP <=> Deoxyguanosine. dGMP + H2O <=> Deoxyguanosine + Orthophosphate (R01968, EC 3.1.3.5). Catalysed by 5'-nucleotidase: M0M44_14965; 5'/3'-nucleotidase: surE.
* dGMP <=> dGDP. ATP + dGMP <=> ADP + dGDP (R02090, EC 2.7.4.8). Catalysed by guanylate kinase: gmk.
* N6-Succino-2-amino-2'-deoxyadenylate => dZMP. N6-Succino-2-amino-2'-deoxyadenylate <=> dZMP + Fumarate (R12851, EC 4.3.2.2). Catalysed by adenylosuccinate lyase: purB.
* dZMP => dZDP. dZMP + ATP <=> dZDP + ADP (R12852, EC 2.7.4.8). Catalysed by guanylate kinase: gmk.
* dZDP => dZTP. dZDP + ATP <=> dZTP + ADP (R12853, EC 2.7.4.6). Catalysed by nucleoside-diphosphate kinase: M0M44_23340.
* dGTP => Deoxyguanosine. dGTP + H2O <=> Deoxyguanosine + Triphosphate (R01856, EC 3.1.5.1). Catalysed by dGTPase: M0M44_07815.
* GTP => Guanosine 3'-diphosphate 5'-triphosphate. ATP + GTP <=> AMP + Guanosine 3'-diphosphate 5'-triphosphate (R00429, EC 2.7.6.5). Catalysed by GTP diphosphokinase / guanosine-3',5'-bis(diphosphate) 3'-diphosphatase: M0M44_12635.
* Guanosine 3'-diphosphate 5'-triphosphate <=> Guanosine 3',5'-bis(diphosphate). Guanosine 3'-diphosphate 5'-triphosphate + H2O <=> Guanosine 3',5'-bis(diphosphate) + Orthophosphate (R03409, EC 3.6.1.11, 3.6.1.40). Catalysed by exopolyphosphatase / guanosine-5'-triphosphate,3'-diphosphate pyrophosphatase: M0M44_21010.
* Guanosine 3',5'-bis(diphosphate) <=> GDP. Guanosine 3',5'-bis(diphosphate) + H2O <=> GDP + Diphosphate (R00336, EC 3.1.7.2). Catalysed by GTP diphosphokinase / guanosine-3',5'-bis(diphosphate) 3'-diphosphatase: M0M44_12635.
* IDP <=> ITP. ATP + IDP <=> ADP + ITP (R00722, EC 2.7.4.6). Catalysed by nucleoside-diphosphate kinase: M0M44_23340.
* ITP => IMP. ITP + H2O <=> IMP + Diphosphate (R00720, EC 3.6.1.66). Catalysed by XTP/dITP diphosphohydrolase: M0M44_13495.
* alpha-D-Ribose 1-phosphate <=> D-Ribose 5-phosphate (R01057, EC 5.4.2.2). Catalysed by phosphoglucomutase: M0M44_00590.
* XTP => Xanthosine 5'-phosphate. XTP + H2O <=> Xanthosine 5'-phosphate + Diphosphate (R02720, EC 3.6.1.66). Catalysed by XTP/dITP diphosphohydrolase: M0M44_13495.
* dIDP <=> dITP. ATP + dIDP <=> ADP + dITP (R03530, EC 2.7.4.6). Catalysed by nucleoside-diphosphate kinase: M0M44_23340.
* dITP => 2'-Deoxyinosine 5'-phosphate. dITP + H2O <=> 2'-Deoxyinosine 5'-phosphate + Diphosphate (R03531, EC 3.6.1.66). Catalysed by XTP/dITP diphosphohydrolase: M0M44_13495.
* 3'-AMP => Adenosine. 3'-AMP + H2O <=> Adenosine + Orthophosphate (R01562, EC 3.1.3.6). Catalysed by 5'/3'-nucleotidase: surE.
* Guanosine 3'-phosphate => Guanosine. Guanosine 3'-phosphate + H2O <=> Guanosine + Orthophosphate (R02148, EC 3.1.3.6). Catalysed by 5'/3'-nucleotidase: surE.
* Sulfate => Adenylyl sulfate. ATP + Sulfate <=> Diphosphate + Adenylyl sulfate (R00529, EC 2.7.7.4). Catalysed by sulfate adenylyltransferase subunit 1: M0M44_07735; sulfate adenylyltransferase subunit 2: M0M44_07730.
* Adenylyl sulfate => 3'-Phosphoadenylyl sulfate. ATP + Adenylyl sulfate <=> ADP + 3'-Phosphoadenylyl sulfate (R00509, EC 2.7.1.25). Catalysed by adenylylsulfate kinase: cysC (M0M44_23515).

This pathway is Purine metabolism - Flavobacterium humidisoli.
KEGG pathway fhu00230
Class: Metabolism > Nucleotide metabolism

## Modules complete in this genome
* De novo purine biosynthesis, PRPP + glutamine => IMP (M00048)
* Adenine ribonucleotide biosynthesis, IMP => ADP,ATP (M00049)
* Guanine ribonucleotide biosynthesis, IMP => GDP,GTP (M00050)
* Deoxyribonucleotide biosynthesis, ADP/GDP/CDP/UDP => dATP/dGTP/dCTP/dUTP (M00053)
* PRPP biosynthesis, ribose-5P => PRPP (M00005)
